# Folate transport and metabolism - Halophilic archaeon
KEGG pathway hah04981
Organism: Halophilic archaeon (Prokaryotes > Archaea > Methanobacteriota > unclassified Halobacteriales)
Projected from a reference pathway through KEGG orthologs, so not all of it need apply to this organism.
Class: Organismal Systems > Digestive system

Genes:
  Halar_0943: dihydrofolate reductase region [K00287; EC 1.5.1.3]
  Halar_1721: Glycine hydroxymethyltransferase [K00600; EC 2.1.2.1]
